Nitrate reduction (assimilation) in Alcanivorax sediminis

Class: Nitrogen metabolism. Proteins placed by automatic annotation (unreviewed entries).

Other members. Genes: nirB (GFN93_13370, A0A6N7LUT9)
